DUMP biosynthesis in Hoylesella saccharolytica F0055

Class: Pyrimidine metabolism. Proteins placed by automatic annotation (unreviewed entries).

Sub-pathway: dUMP from dCTP (dUTP route)
Step 2 of 2: dUTP diphosphatase (EC 3.6.1.23). Genes: dut (HMPREF9151_02558, L1MYW7)
  dUTP + H2O = dUMP + diphosphate + H(+) [RHEA:10248]
